Pathway: Alanine, aspartate and glutamate metabolism - Kangiella koreensis
KEGG pathway kko00250
Organism: Kangiella koreensis (Prokaryotes > Bacteria > other Gammaproteobacteria > Kangiella)
Projected from a reference pathway through KEGG orthologs, so not all of it need apply to this organism.
Class: Metabolism > Amino acid metabolism

Reactions:
  Succinate semialdehyde => Succinate. Succinate semialdehyde + NAD+ + H2O <=> Succinate + NADH + H+ (R00713, EC 1.2.1.16). Catalysed by succinate-semialdehyde dehydrogenase / glutarate-semialdehyde dehydrogenase: Kkor_1369.
  Succinate semialdehyde => Succinate. Succinate semialdehyde + NADP+ + H2O <=> Succinate + NADPH + H+ (R00714, EC 1.2.1.16, 1.2.1.79). Catalysed by succinate-semialdehyde dehydrogenase / glutarate-semialdehyde dehydrogenase: Kkor_1369.
  L-Glutamate <=> Ammonia + 2-Oxoglutarate. L-Glutamate + NAD+ + H2O <=> 2-Oxoglutarate + Ammonia + NADH + H+ (R00243, EC 1.4.1.2). Catalysed by glutamate dehydrogenase: Kkor_1988.
  L-Glutamate <=> Ammonia + 2-Oxoglutarate. L-Glutamate + NADP+ + H2O <=> 2-Oxoglutarate + Ammonia + NADPH + H+ (R00248, EC 1.4.1.4). Catalysed by glutamate dehydrogenase (NADP+): Kkor_2077.
  L-Glutamate => L-Glutamine. ATP + L-Glutamate + Ammonia <=> ADP + Orthophosphate + L-Glutamine (R00253, EC 6.3.1.2). Catalysed by glutamine synthetase: Kkor_2288.
  L-Glutamine => Ammonia + L-Glutamate. L-Glutamine + H2O <=> L-Glutamate + Ammonia (R00256, EC 3.5.1.2, 6.3.5.5). Catalysed by glutaminase: Kkor_0679; carbamoyl-phosphate synthase large subunit: Kkor_2385; carbamoyl-phosphate synthase small subunit: Kkor_2386.
  L-Glutamine => Carbamoyl phosphate. 2 ATP + L-Glutamine + HCO3- + H2O <=> 2 ADP + Orthophosphate + L-Glutamate + Carbamoyl phosphate (R00575, EC 6.3.5.5). Catalysed by carbamoyl-phosphate synthase large subunit: Kkor_2385; carbamoyl-phosphate synthase small subunit: Kkor_2386.
  L-Glutamine => D-Glucosamine 6-phosphate. L-Glutamine + D-Fructose 6-phosphate <=> L-Glutamate + D-Glucosamine 6-phosphate (R00768, EC 2.6.1.16). Catalysed by glutamine---fructose-6-phosphate transaminase (isomerizing): Kkor_2625.
  L-Glutamine => 5-Phosphoribosylamine. 5-Phosphoribosylamine + Diphosphate + L-Glutamate <=> L-Glutamine + 5-Phospho-alpha-D-ribose 1-diphosphate + H2O (R01072, EC 2.4.2.14). Catalysed by amidophosphoribosyltransferase: Kkor_1480.
  (S)-1-Pyrroline-5-carboxylate <=> L-Glutamate. (S)-1-Pyrroline-5-carboxylate + NAD+ + 2 H2O <=> L-Glutamate + NADH + H+ (R00707, EC 1.2.1.88). Catalysed by RHH-type transcriptional regulator, proline utilization regulon repressor / proline dehydrogenase / delta 1-pyrroline-5-carboxylate dehydrogenase: Kkor_2154.
  (S)-1-Pyrroline-5-carboxylate <=> L-Glutamate. (S)-1-Pyrroline-5-carboxylate + NADP+ + 2 H2O <=> L-Glutamate + NADPH + H+ (R00708, EC 1.2.1.88). Catalysed by RHH-type transcriptional regulator, proline utilization regulon repressor / proline dehydrogenase / delta 1-pyrroline-5-carboxylate dehydrogenase: Kkor_2154.
  Pyruvate => L-Alanine. L-Alanine + NAD+ + H2O <=> Pyruvate + Ammonia + NADH + H+ (R00396, EC 1.4.1.1). Catalysed by alanine dehydrogenase: Kkor_1117.
  L-Aspartate <=> Oxaloacetate. L-Aspartate + 2-Oxoglutarate <=> Oxaloacetate + L-Glutamate (R00355, EC 2.6.1.1). Catalysed by aspartate aminotransferase: Kkor_0910.
  L-Aspartate => Oxaloacetate. L-Aspartate + H2O + Oxygen <=> Oxaloacetate + Ammonia + Hydrogen peroxide (R00357, EC 1.4.3.16). Catalysed by L-aspartate oxidase: Kkor_0746.
  L-Aspartate => L-Asparagine. ATP + L-Aspartate + Ammonia <=> AMP + Diphosphate + L-Asparagine (R00483, EC 6.3.1.1). Catalysed by aspartate--ammonia ligase: Kkor_0564.
  L-Asparagine => L-Aspartate. L-Asparagine + H2O <=> L-Aspartate + Ammonia (R00485, EC 3.5.1.1). Catalysed by L-asparaginase: Kkor_1149; L-asparaginase / beta-aspartyl-peptidase: Kkor_1734.
  N-Acetyl-L-aspartate => L-Aspartate. N-Acetyl-L-aspartate + H2O <=> Acetate + L-Aspartate (R00488, EC 3.5.1.15). Catalysed by aspartoacylase: Kkor_2505.
  L-Aspartate <=> L-Asparagine. ATP + L-Aspartate + L-Glutamine + H2O <=> AMP + Diphosphate + L-Asparagine + L-Glutamate (R00578, EC 6.3.5.4). Catalysed by asparagine synthase (glutamine-hydrolysing): Kkor_2050.
  L-Aspartate => N6-(1,2-Dicarboxyethyl)-AMP. GTP + IMP + L-Aspartate <=> GDP + Orthophosphate + N6-(1,2-Dicarboxyethyl)-AMP (R01135, EC 6.3.4.4). Catalysed by adenylosuccinate synthase: Kkor_0523.
  N6-(1,2-Dicarboxyethyl)-AMP => Fumarate. N6-(1,2-Dicarboxyethyl)-AMP <=> Fumarate + AMP (R01083, EC 4.3.2.2). Catalysed by adenylosuccinate lyase: Kkor_1046.
  L-Aspartate => N-Carbamoyl-L-aspartate. Carbamoyl phosphate + L-Aspartate <=> Orthophosphate + N-Carbamoyl-L-aspartate (R01397, EC 2.1.3.2). Catalysed by aspartate carbamoyltransferase catalytic subunit: Kkor_0393, Kkor_2051.
  L-Aspartate => N-(L-Arginino)succinate. ATP + L-Citrulline + L-Aspartate <=> AMP + Diphosphate + N-(L-Arginino)succinate (R01954, EC 6.3.4.5). Catalysed by argininosuccinate synthase: Kkor_0544.
  N-(L-Arginino)succinate => Fumarate. N-(L-Arginino)succinate <=> Fumarate + L-Arginine (R01086, EC 4.3.2.1). Catalysed by argininosuccinate lyase: Kkor_0548.

Compounds on the reference map, across all species:
Ammonia; Pyruvate; L-Glutamate; 2-Oxoglutarate; Oxaloacetate; L-Alanine; Succinate; L-Aspartate; L-Glutamine; Fumarate; L-Asparagine; Citrate; Carbamoyl phosphate; Succinate semialdehyde; 4-Aminobutanoate; D-Glucosamine 6-phosphate; D-Aspartate; N-Carbamoyl-L-aspartate; 2-Oxoglutaramate; N-Acetyl-L-aspartate; 2-Oxosuccinamate; 5-Phosphoribosylamine; N-(L-Arginino)succinate; N6-(1,2-Dicarboxyethyl)-AMP; (S)-1-Pyrroline-5-carboxylate; N-Acetylaspartylglutamate; beta-Citryl-L-glutamate; N-Acetylaspartylglutamylglutamate
